Pathway: DNA replication - Floricoccus penangensis
KEGG pathway fpen03030
Organism: Floricoccus penangensis (Prokaryotes > Bacteria > Bacilli > Floricoccus)
Genes are placed on KEGG's reference pathway by orthology. The organism may not use every step.
Only part of this genome's gene assignments is listed here.
Class: Genetic Information Processing > Replication and repair

A complex network of interacting proteins and enzymes is required for DNA replication. Generally, DNA replication follows a multistep enzymatic pathway. At the DNA replication fork, a DNA helicase (DnaB or MCM complex) precedes the DNA synthetic machinery and unwinds the duplex parental DNA in cooperation with the SSB or RPA. On the leading strand, replication occurs continuously in a 5 to 3 direction, whereas on the lagging strand, DNA replication occurs discontinuously by synthesis and joining of short Okazaki fragments. In prokaryotes, the leading strand replication apparatus consists of a DNA polymerase (pol III core), a sliding clamp (beta), and a clamp loader (gamma delta complex). The DNA primase (DnaG) is needed to form RNA primers. Normally, during replication of the lagging-strand DNA template, an RNA primer is removed either by an RNase H or by the 5 to 3 exonuclease activity of DNA pol I, and the DNA ligase joins the Okazaki fragments. In eukaryotes, three DNA polymerases (alpha, delta, and epsilon) have been identified. DNA primase forms a permanent complex with DNA polymerase alpha. PCNA and RFC function as a clamp and a clamp loader. FEN 1 and RNase H1 remove the RNA from the Okazaki fragments and DNA ligase I joins the DNA.

Genes:
ligA (KIW23_03745): DNA ligase (NAD+) [K01972; EC 6.5.1.2]
dnaB (KIW23_01115): replicative DNA helicase [K02314; EC 5.6.2.3]
dnaG (KIW23_06500): DNA primase [K02316; EC 2.7.7.101]
polA (KIW23_10470): DNA polymerase I [K02335; EC 2.7.7.7]
dnaN (KIW23_00010): DNA polymerase III subunit beta [K02338; EC 2.7.7.7]
dnaX (KIW23_01685): DNA polymerase III subunit gamma/tau [K02343; EC 2.7.7.7]
